Organism: Vibrio maritimus. Proteins placed by automatic annotation (unreviewed entries).

Member: cytochrome-c oxidase (EC 7.1.1.9). Genes: JCM19235_2698 (A0A090RUZ4), JCM19240_2729 (A0A090T9K1)
  4 Fe(II)-[cytochrome c] + O2 + 8 H(+)(in) = 4 Fe(III)-[cytochrome c] + 2 H2O + 4 H(+)(out) [RHEA:11436]
Other members. Genes: JCM19235_6217 (A0A090RTW8), JCM19235_1472 (A0A090S1N5), JCM19235_1473 (A0A090S271), JCM19240_5202 (A0A090SVP2), JCM19240_2726 (A0A090U0S4)

Pathway: oxidative phosphorylation (energy metabolism) in Vibrio maritimus.
